Protoheme biosynthesis in Colletotrichum trifolii

Class: Porphyrin-containing compound metabolism. Proteins placed by automatic annotation (unreviewed entries).

Sub-pathway: protoheme from protoporphyrin-IX
Step 1 of 1: protoporphyrin ferrochelatase (EC 4.98.1.1). Genes: CTRI78_v005219 (A0A4R8RIF9)
  heme b + 2 H(+) = protoporphyrin IX + Fe(2+) [RHEA:22584]
